# RNA processing > RNA homeostasis > NGD No-Go Decay

Organism: Marchantia polymorpha
Source: MapMan bin assignment (MapMan store resource 538)

RNA processing > RNA homeostasis > NGD No-Go Decay > DOM34-HBS1 aberrant mRNA detection complex (2):
mapoly0066s0056 mapoly0014s0040

RNA processing > RNA homeostasis > NGD No-Go Decay > Ribosome-associated Quality Control (RQC) complex (3):
mapoly0002s0219 mapoly0029s0152 mapoly0076s0060

RNA processing > RNA homeostasis > NGD No-Go Decay > peptidyl-tRNA hydrolase (VMS1) (1):
mapoly0008s0196

Identifier: 16.4.7
Parent bin: RNA processing > RNA homeostasis
Child terms with annotated genes: RNA processing > RNA homeostasis > NGD No-Go Decay > DOM34-HBS1 aberrant mRNA detection complex (2); RNA processing > RNA homeostasis > NGD No-Go Decay > Ribosome-associated Quality Control (RQC) complex (3); RNA processing > RNA homeostasis > NGD No-Go Decay > peptidyl-tRNA hydrolase (VMS1) (1)
